Coenzyme metabolism > S-adenosyl methionine (SAM) cycle > S-adenosyl methionine synthetase
Elaeis guineensis, MapMan bin assignment (PLAZA 5.0)

Identifier: 7.3.1
Parent bin: Coenzyme metabolism > S-adenosyl methionine (SAM) cycle

Genes assigned to this bin (6):
p5.00_sc00010_p0017, p5.00_sc00148_p0004, p5.00_sc00033_p0187, p5.00_sc00010_p0018, p5.00_sc00043_p0041, p5.00_sc00007_p0194
